Pathway: Pyrimidine metabolism - Salvia splendens (scarlet sage)
KEGG pathway sspl00240
Organism: Salvia splendens (scarlet sage) (Eukaryotes > Plants > Eudicots > Mint family)
Genes are placed on KEGG's reference pathway by orthology. The organism may not use every step.
Class: Metabolism > Nucleotide metabolism

## Pyrimidine degradation, uracil => beta-alanine, thymine => 3-aminoisobutanoate (module M00046, complete in this genome)
1) Uracil <=> 5,6-Dihydrouracil. 5,6-Dihydrouracil + NADP+ <=> Uracil + NADPH + H+ (R00978, EC 1.3.1.2). Catalysed by dihydropyrimidine dehydrogenase (NADP+): 121760203, 121763093, 121763637, 121787038.
2) 5,6-Dihydrouracil <=> 3-Ureidopropionate. 5,6-Dihydrouracil + H2O <=> 3-Ureidopropionate (R02269, EC 3.5.2.2). Catalysed by dihydropyrimidinase: 121749038, 121751714.
3) 3-Ureidopropionate => beta-Alanine. 3-Ureidopropionate + H2O <=> beta-Alanine + CO2 + Ammonia (R00905, EC 3.5.1.6). Catalysed by beta-ureidopropionase: 121754925, 121802446, 121805699, 121806369.
4) New starting compound: Thymine <=> (R)-5,6-Dihydrothymine. (R)-5,6-Dihydrothymine + NADP+ <=> Thymine + NADPH + H+ (R01415, EC 1.3.1.2). Catalysed by dihydropyrimidine dehydrogenase (NADP+): 121760203, 121763093, 121763637, 121787038.
5) (R)-5,6-Dihydrothymine <=> (R)-3-Ureidoisobutyrate. (R)-5,6-Dihydrothymine + H2O <=> (R)-3-Ureidoisobutyrate (R03055, EC 3.5.2.2). Catalysed by dihydropyrimidinase: 121749038, 121751714.
6) (R)-3-Ureidoisobutyrate => (R)-3-Amino-2-methylpropanoate. (R)-3-Ureidoisobutyrate + H2O <=> (R)-3-Amino-2-methylpropanoate + CO2 + Ammonia (R04666, EC 3.5.1.6). Catalysed by beta-ureidopropionase: 121754925, 121802446, 121805699, 121806369.

## Pyrimidine deoxyribonucleotide biosynthesis, UDP => dTTP (module M00938, complete in this genome)
1) UDP => dUDP. dUDP + Thioredoxin disulfide + H2O <=> Thioredoxin + UDP (R02018, EC 1.17.4.1). Catalysed by ribonucleoside-diphosphate reductase subunit M1: 121775503, 121777994; ribonucleoside-diphosphate reductase subunit M2: 121746629, 121750937, 121768355, 121772541, 121780815.
2) dUDP <=> dUTP. ATP + dUDP <=> ADP + dUTP (R02331, EC 2.7.4.6). Catalysed by nucleoside-diphosphate kinase: 121752057, 121764758, 121767793, 121771139, 121774668, 121777768, 121780223, 121780561, 121782968, 121785406, 121788084, 121792598.
3) dUTP => dUMP. dUTP + H2O <=> dUMP + Diphosphate (R02100, EC 3.6.1.23). Catalysed by dUTP diphosphatase: 121755337, 121757260, 121757313, 121767403.
4) dUMP => dTMP. dUMP + 5,10-Methylenetetrahydrofolate <=> Dihydrofolate + dTMP (R02101, EC 2.1.1.45). Catalysed by dihydrofolate reductase / thymidylate synthase: 121753989, 121758822.
5) dTMP => dTDP. ATP + dTMP <=> ADP + dTDP (R02094, EC 2.7.4.9). Catalysed by dTMP kinase: 121743044, 121796364, 121799173.
6) dTDP <=> dTTP. ATP + dTDP <=> ADP + dTTP (R02093, EC 2.7.4.6). Catalysed by nucleoside-diphosphate kinase: 121752057, 121764758, 121767793, 121771139, 121774668, 121777768, 121780223, 121780561, 121782968, 121785406, 121788084, 121792598.

## Pyrimidine ribonucleotide biosynthesis, UMP => UDP/UTP,CDP/CTP (module M00052, complete in this genome)
1) UMP <=> UDP. ATP + UMP <=> ADP + UDP (R00158, EC 2.7.4.14, 2.7.4.22). Catalysed by uridylate kinase: 121777733; UMP-CMP kinase: 121743051, 121752177, 121752245, 121774063, 121777549, 121779653, 121782613, 121790823, 121792608, 121804408, 121808404, 121811074.
2) UDP <=> UTP. ATP + UDP <=> ADP + UTP (R00156, EC 2.7.4.6). Catalysed by nucleoside-diphosphate kinase: 121752057, 121764758, 121767793, 121771139, 121774668, 121777768, 121780223, 121780561, 121782968, 121785406, 121788084, 121792598.
3) UTP => CTP. ATP + UTP + Ammonia <=> ADP + Orthophosphate + CTP (R00571, EC 6.3.4.2). Catalysed by CTP synthase: 121741800, 121745262, 121775536, 121777933. Alternatively: ATP + UTP + L-Glutamine + H2O <=> ADP + Orthophosphate + CTP + L-Glutamate (R00573, EC 6.3.4.2). Catalysed by CTP synthase: 121741800, 121745262, 121775536, 121777933.
4) CTP <=> CDP. ATP + CDP <=> ADP + CTP (R00570, EC 2.7.4.6). Catalysed by nucleoside-diphosphate kinase: 121752057, 121764758, 121767793, 121771139, 121774668, 121777768, 121780223, 121780561, 121782968, 121785406, 121788084, 121792598.

## Deoxyribonucleotide biosynthesis, ADP/GDP/CDP/UDP => dATP/dGTP/dCTP/dUTP (module M00053, complete in this genome)
1) ADP => dADP. dADP + Thioredoxin disulfide + H2O <=> Thioredoxin + ADP (R02017, EC 1.17.4.1). Catalysed by ribonucleoside-diphosphate reductase subunit M1: 121775503, 121777994; ribonucleoside-diphosphate reductase subunit M2: 121746629, 121750937, 121768355, 121772541, 121780815.
2) dADP => dATP. ATP + dADP <=> ADP + dATP (R01137, EC 2.7.4.6). Catalysed by nucleoside-diphosphate kinase: 121752057, 121764758, 121767793, 121771139, 121774668, 121777768, 121780223, 121780561, 121782968, 121785406, 121788084, 121792598.
3) New starting compound: GDP => dGDP. dGDP + Thioredoxin disulfide + H2O <=> GDP + Thioredoxin (R02019, EC 1.17.4.1). Catalysed by ribonucleoside-diphosphate reductase subunit M1: 121775503, 121777994; ribonucleoside-diphosphate reductase subunit M2: 121746629, 121750937, 121768355, 121772541, 121780815.
4) dGDP => dGTP. ATP + dGDP <=> ADP + dGTP (R01857, EC 2.7.4.6). Catalysed by nucleoside-diphosphate kinase: 121752057, 121764758, 121767793, 121771139, 121774668, 121777768, 121780223, 121780561, 121782968, 121785406, 121788084, 121792598.
5) New starting compound: CDP => dCDP. dCDP + Thioredoxin disulfide + H2O <=> Thioredoxin + CDP (R02024, EC 1.17.4.1). Catalysed by ribonucleoside-diphosphate reductase subunit M1: 121775503, 121777994; ribonucleoside-diphosphate reductase subunit M2: 121746629, 121750937, 121768355, 121772541, 121780815.
6) dCDP <=> dCTP. ATP + dCDP <=> ADP + dCTP (R02326, EC 2.7.4.6). Catalysed by nucleoside-diphosphate kinase: 121752057, 121764758, 121767793, 121771139, 121774668, 121777768, 121780223, 121780561, 121782968, 121785406, 121788084, 121792598.
7) New starting compound: UDP => dUDP. Reaction R02018 (121775503, 121777994, 121746629, 121750937, 121768355, 121772541, 121780815), as in step 1 of module M00938.
8) dUDP <=> dUTP. Reaction R02331 (121752057, 121764758, 121767793, 121771139, 121774668, 121777768, 121780223, 121780561, 121782968, 121785406, 121788084, 121792598), as in step 2 of module M00938.

## Further reactions
L-Glutamine => Carbamoyl phosphate. 2 ATP + L-Glutamine + HCO3- + H2O <=> 2 ADP + Orthophosphate + L-Glutamate + Carbamoyl phosphate (R00575, EC 6.3.5.5). Catalysed by carbamoyl-phosphate synthase large subunit: 121755576, 121755798, 121758756, 121804421, 121808238; carbamoyl-phosphate synthase small subunit: 121785195, 121787776.
Carbamoyl phosphate => N-Carbamoyl-L-aspartate. Carbamoyl phosphate + L-Aspartate <=> Orthophosphate + N-Carbamoyl-L-aspartate (R01397, EC 2.1.3.2). Catalysed by aspartate carbamoyltransferase catalytic subunit: 121742906, 121788747, 121811011.
N-Carbamoyl-L-aspartate <=> (S)-Dihydroorotate. (S)-Dihydroorotate + H2O <=> N-Carbamoyl-L-aspartate (R01993, EC 3.5.2.3). Catalysed by dihydroorotase: PYR4 (121790931).
(S)-Dihydroorotate <=> Orotate. (S)-Dihydroorotate + Quinone <=> Orotate + Hydroquinone (R01868, EC 1.3.5.2). Catalysed by dihydroorotate dehydrogenase: 121769006, 121771473.
Orotate + 5-Phospho-alpha-D-ribose 1-diphosphate <=> Orotidine 5'-phosphate. Orotidine 5'-phosphate + Diphosphate <=> Orotate + 5-Phospho-alpha-D-ribose 1-diphosphate (R01870, EC 2.4.2.10). Catalysed by uridine monophosphate synthetase: 121755664, 121758536, 121792034.
Orotidine 5'-phosphate => UMP. Orotidine 5'-phosphate <=> UMP + CO2 (R00965, EC 4.1.1.23). Catalysed by uridine monophosphate synthetase: 121755664, 121758536, 121792034.
Uracil => UMP. UMP + Diphosphate <=> Uracil + 5-Phospho-alpha-D-ribose 1-diphosphate (R00966, EC 2.4.2.9). Catalysed by uracil phosphoribosyltransferase: 121747243, 121764007, 121799170.
UMP => Uridine. UMP + H2O <=> Uridine + Orthophosphate (R00963, EC 3.1.3.5). Catalysed by 5'/3'-nucleotidase: 121767157, 121772248, 121776232, 121783813, 121797171, 121797408, 121801177, 121805122, 121808637, 121809763.
Uridine => UMP. ATP + Uridine <=> ADP + UMP (R00964, EC 2.7.1.48). Catalysed by uridine kinase: 121747990, 121752115, 121755089, 121756351, 121758700, 121759550, 121760162, 121765497, 121768661, 121771574, 121787852, 121793026, 121802807, 121806860.
Uracil <=> Pseudouridine 5'-phosphate. Uracil + D-Ribose 5-phosphate <=> Pseudouridine 5'-phosphate + H2O (R01055, EC 4.2.1.70). Catalysed by pseudouridylate synthase: 121746396, 121750138.
Uridine => UMP. UTP + Uridine <=> UDP + UMP (R00967). Catalysed by uridine kinase: 121747990, 121752115, 121755089, 121756351, 121758700, 121759550, 121760162, 121765497, 121768661, 121771574, 121787852, 121793026, 121802807, 121806860.
Uridine => UMP. GTP + Uridine <=> GDP + UMP (R00968, EC 2.7.1.48). Catalysed by uridine kinase: 121747990, 121752115, 121755089, 121756351, 121758700, 121759550, 121760162, 121765497, 121768661, 121771574, 121787852, 121793026, 121802807, 121806860.
Uridine => UMP. ITP + Uridine <=> IDP + UMP (R00970). Catalysed by uridine kinase: 121747990, 121752115, 121755089, 121756351, 121758700, 121759550, 121760162, 121765497, 121768661, 121771574, 121787852, 121793026, 121802807, 121806860.
Uridine => Uracil. Uridine + H2O <=> Uracil + D-Ribose (R01080, EC 3.2.2.3). Catalysed by uridine nucleosidase: 121797321, 121801379, URH2 (121808349).
Uridine => UMP. dGTP + Uridine <=> dGDP + UMP (R01880). Catalysed by uridine kinase: 121747990, 121752115, 121755089, 121756351, 121758700, 121759550, 121760162, 121765497, 121768661, 121771574, 121787852, 121793026, 121802807, 121806860.
Uridine => UMP. dTTP + Uridine <=> dTDP + UMP (R02097). Catalysed by uridine kinase: 121747990, 121752115, 121755089, 121756351, 121758700, 121759550, 121760162, 121765497, 121768661, 121771574, 121787852, 121793026, 121802807, 121806860.
Uridine => UMP. dCTP + Uridine <=> dCDP + UMP (R02327). Catalysed by uridine kinase: 121747990, 121752115, 121755089, 121756351, 121758700, 121759550, 121760162, 121765497, 121768661, 121771574, 121787852, 121793026, 121802807, 121806860.
Uridine => UMP. dUTP + Uridine <=> dUDP + UMP (R02332). Catalysed by uridine kinase: 121747990, 121752115, 121755089, 121756351, 121758700, 121759550, 121760162, 121765497, 121768661, 121771574, 121787852, 121793026, 121802807, 121806860.
UDP => UMP. UDP + H2O <=> UMP + Orthophosphate (R00155, EC 3.6.1.5). Catalysed by apyrase: 121794828, 121798092; apyrase: 121744475, 121775175, 121775216, 121775276, 121776092, 121777520, 121790147.
dUMP => dUDP. ATP + dUMP <=> ADP + dUDP (R02098, EC 2.7.4.9). Catalysed by dTMP kinase: 121743044, 121796364, 121799173.
dUMP => Deoxyuridine. dUMP + H2O <=> Deoxyuridine + Orthophosphate (R02102, EC 3.1.3.5, 3.1.3.89). Catalysed by 5'/3'-nucleotidase: 121767157, 121772248, 121776232, 121783813, 121797171, 121797408, 121801177, 121805122, 121808637, 121809763; 5'-deoxynucleotidase: 121769361, 121799397.
Deoxyuridine => dUMP. ATP + Deoxyuridine <=> ADP + dUMP (R02099, EC 2.7.1.21). Catalysed by thymidine kinase: 121777722, 121783760, 121786180.
dTMP => Thymidine. dTMP + H2O <=> Thymidine + Orthophosphate (R01569, EC 3.1.3.5, 3.1.3.89). Catalysed by 5'/3'-nucleotidase: 121767157, 121772248, 121776232, 121783813, 121797171, 121797408, 121801177, 121805122, 121808637, 121809763; 5'-deoxynucleotidase: 121769361, 121799397.
Thymidine => dTMP. ATP + Thymidine <=> ADP + dTMP (R01567, EC 2.7.1.21). Catalysed by thymidine kinase: 121777722, 121783760, 121786180.
dTDP => dTMP. dTDP + H2O <=> dTMP + Orthophosphate (R02092, EC 3.6.1.5). Catalysed by apyrase: 121794828, 121798092; apyrase: 121744475, 121775175, 121775216, 121775276, 121776092, 121777520, 121790147.
dTTP => dTDP. dTTP + H2O <=> dTDP + Orthophosphate (R02095, EC 3.6.1.5). Catalysed by apyrase: 121794828, 121798092; apyrase: 121744475, 121775175, 121775216, 121775276, 121776092, 121777520, 121790147.
dTTP => dTMP. dTTP + H2O <=> dTMP + Diphosphate (R11323, EC 3.6.1.9). Catalysed by ectonucleotide pyrophosphatase/phosphodiesterase family member 1/3: 121748759, 121752257, 121791656, 121804739, 121805192.
UTP => UDP. UTP + H2O <=> UDP + Orthophosphate (R00159, EC 3.6.1.5). Catalysed by apyrase: 121794828, 121798092; apyrase: 121744475, 121775175, 121775216, 121775276, 121776092, 121777520, 121790147.
UTP => UMP. UTP + H2O <=> UMP + Diphosphate (R00662, EC 3.6.1.9). Catalysed by ectonucleotide pyrophosphatase/phosphodiesterase family member 1/3: 121748759, 121752257, 121791656, 121804739, 121805192.
CTP => CMP. CTP + H2O <=> CMP + Diphosphate (R00515, EC 3.6.1.9). Catalysed by ectonucleotide pyrophosphatase/phosphodiesterase family member 1/3: 121748759, 121752257, 121791656, 121804739, 121805192.
Cytidine => CMP. ATP + Cytidine <=> ADP + CMP (R00513, EC 2.7.1.48). Catalysed by uridine kinase: 121747990, 121752115, 121755089, 121756351, 121758700, 121759550, 121760162, 121765497, 121768661, 121771574, 121787852, 121793026, 121802807, 121806860.
CMP => Cytidine. CMP + H2O <=> Cytidine + Orthophosphate (R00511, EC 3.1.3.5, 3.1.3.91). Catalysed by 5'/3'-nucleotidase: 121767157, 121772248, 121776232, 121783813, 121797171, 121797408, 121801177, 121805122, 121808637, 121809763; 7-methylguanosine nucleotidase: 121749475, 121778960.
Cytidine => CMP. UTP + Cytidine <=> UDP + CMP (R00516). Catalysed by uridine kinase: 121747990, 121752115, 121755089, 121756351, 121758700, 121759550, 121760162, 121765497, 121768661, 121771574, 121787852, 121793026, 121802807, 121806860.
CMP <=> CDP. ATP + CMP <=> ADP + CDP (R00512, EC 2.7.4.14). Catalysed by UMP-CMP kinase: 121743051, 121752177, 121752245, 121774063, 121777549, 121779653, 121782613, 121790823, 121792608, 121804408, 121808404, 121811074.
CDP => CMP. CDP + H2O <=> CMP + Orthophosphate (R00514, EC 3.6.1.5). Catalysed by apyrase: 121794828, 121798092; apyrase: 121744475, 121775175, 121775216, 121775276, 121776092, 121777520, 121790147.
dCTP => dCMP. dCTP + H2O <=> dCMP + Diphosphate (R01668, EC 3.6.1.12). Catalysed by dCTP diphosphatase: 121762857.
dCMP => dUMP. dCMP + H2O <=> dUMP + Ammonia (R01663, EC 3.5.4.12). Catalysed by dCMP deaminase: 121746544.
dCMP => Deoxycytidine. dCMP + H2O <=> Deoxycytidine + Orthophosphate (R01664, EC 3.1.3.5, 3.1.3.89). Catalysed by 5'/3'-nucleotidase: 121767157, 121772248, 121776232, 121783813, 121797171, 121797408, 121801177, 121805122, 121808637, 121809763; 5'-deoxynucleotidase: 121769361, 121799397.
dCMP <=> dCDP. ATP + dCMP <=> ADP + dCDP (R01665, EC 2.7.4.14). Catalysed by UMP-CMP kinase: 121743051, 121752177, 121752245, 121774063, 121777549, 121779653, 121782613, 121790823, 121792608, 121804408, 121808404, 121811074.
2'-Deoxy-5-hydroxymethylcytidine-5'-diphosphate => 2'-Deoxy-5-hydroxymethylcytidine-5'-triphosphate. 2'-Deoxy-5-hydroxymethylcytidine-5'-diphosphate + ATP <=> 2'-Deoxy-5-hydroxymethylcytidine-5'-triphosphate + ADP (R00139, EC 2.7.4.6). Catalysed by nucleoside-diphosphate kinase: 121752057, 121764758, 121767793, 121771139, 121774668, 121777768, 121780223, 121780561, 121782968, 121785406, 121788084, 121792598.
Deoxycytidine => Deoxyuridine. Deoxycytidine + H2O <=> Deoxyuridine + Ammonia (R02485, EC 3.5.4.5). Catalysed by cytidine deaminase: 121796281, 121801368.
Cytidine => CMP. GTP + Cytidine <=> GDP + CMP (R00517, EC 2.7.1.48). Catalysed by uridine kinase: 121747990, 121752115, 121755089, 121756351, 121758700, 121759550, 121760162, 121765497, 121768661, 121771574, 121787852, 121793026, 121802807, 121806860.
Cytidine => CMP. dATP + Cytidine <=> dADP + CMP (R01548). Catalysed by uridine kinase: 121747990, 121752115, 121755089, 121756351, 121758700, 121759550, 121760162, 121765497, 121768661, 121771574, 121787852, 121793026, 121802807, 121806860.
Cytidine => Uridine. Cytidine + H2O <=> Uridine + Ammonia (R01878, EC 3.5.4.5). Catalysed by cytidine deaminase: 121796281, 121801368.
Cytidine => CMP. dGTP + Cytidine <=> dGDP + CMP (R02091). Catalysed by uridine kinase: 121747990, 121752115, 121755089, 121756351, 121758700, 121759550, 121760162, 121765497, 121768661, 121771574, 121787852, 121793026, 121802807, 121806860.
Cytidine => CMP. dCTP + Cytidine <=> dCDP + CMP (R02371). Catalysed by uridine kinase: 121747990, 121752115, 121755089, 121756351, 121758700, 121759550, 121760162, 121765497, 121768661, 121771574, 121787852, 121793026, 121802807, 121806860.
Cytidine => CMP. dUTP + Cytidine <=> dUDP + CMP (R02372). Catalysed by uridine kinase: 121747990, 121752115, 121755089, 121756351, 121758700, 121759550, 121760162, 121765497, 121768661, 121771574, 121787852, 121793026, 121802807, 121806860.
CTP => CDP. CTP + H2O <=> CDP + Orthophosphate (R00569, EC 3.6.1.5). Catalysed by apyrase: 121794828, 121798092; apyrase: 121744475, 121775175, 121775216, 121775276, 121776092, 121777520, 121790147.
P1,P4-Bis(5'-uridyl) tetraphosphate => UTP. P1,P4-Bis(5'-uridyl) tetraphosphate + H2O <=> UTP + UMP (R00969, EC 3.6.1.17). Catalysed by bis(5'-nucleosidyl)-tetraphosphatase: 121746971, 121751511, 121778306, 121780687.
3'-UMP => Uridine. 3'-UMP + H2O <=> Uridine + Orthophosphate (R01877, EC 3.1.3.6). Catalysed by 5'/3'-nucleotidase: 121767157, 121772248, 121776232, 121783813, 121797171, 121797408, 121801177, 121805122, 121808637, 121809763.
3'-CMP => Cytidine. 3'-CMP + H2O <=> Cytidine + Orthophosphate (R02370, EC 3.1.3.6). Catalysed by 5'/3'-nucleotidase: 121767157, 121772248, 121776232, 121783813, 121797171, 121797408, 121801177, 121805122, 121808637, 121809763.

## Modules complete in this genome
Pyrimidine degradation, uracil => beta-alanine, thymine => 3-aminoisobutanoate (M00046)
Pyrimidine ribonucleotide biosynthesis, UMP => UDP/UTP,CDP/CTP (M00052)
Deoxyribonucleotide biosynthesis, ADP/GDP/CDP/UDP => dATP/dGTP/dCTP/dUTP (M00053)
Pyrimidine deoxyribonucleotide biosynthesis, UDP => dTTP (M00938)
